A KEGG organism pathway
Organism: Acinetobacter junii (Prokaryotes > Bacteria > other Gammaproteobacteria > Acinetobacter)
Derived from the reference map by orthology, which does not show that the pathway is active here.
Only part of this genome's gene assignments is listed here.

Reactions
- cis-1,2-Dihydroxy-4-methylcyclohexa-3,5-diene-1-carboxylate => 4-Methylcatechol. cis-1,2-Dihydroxy-4-methylcyclohexa-3,5-diene-1-carboxylate + NAD+ <=> 4-Methylcatechol + CO2 + NADH + H+ (R05292, EC 1.3.1.67). Catalysed by dihydroxycyclohexadiene carboxylate dehydrogenase: BVL33_09975.
- 1,2-Dihydroxy-6-methylcyclohexa-3,5-dienecarboxylate => 2,3-Dihydroxytoluene. 1,2-Dihydroxy-6-methylcyclohexa-3,5-dienecarboxylate + NAD+ <=> 2,3-Dihydroxytoluene + NADH + CO2 + H+ (R05314, EC 1.3.1.68). Catalysed by dihydroxycyclohexadiene carboxylate dehydrogenase: BVL33_09975.
- 1,6-Dihydroxy-5-methylcyclohexa-2,4-dienecarboxylate => 2,3-Dihydroxytoluene. 1,6-Dihydroxy-5-methylcyclohexa-2,4-dienecarboxylate + NAD+ <=> 2,3-Dihydroxytoluene + CO2 + NADH + H+ (R05309, EC 1.3.1.-). Catalysed by dihydroxycyclohexadiene carboxylate dehydrogenase: BVL33_09975.
- cis-1,2-Dihydroxy-4-methylcyclohexa-3,5-diene-1-carboxylate => 4-Methylcatechol. cis-1,2-Dihydroxy-4-methylcyclohexa-3,5-diene-1-carboxylate + NADP+ <=> 4-Methylcatechol + CO2 + NADPH + H+ (R05293, EC 1.3.1.67). Catalysed by dihydroxycyclohexadiene carboxylate dehydrogenase: BVL33_09975.

Name of this pathway: Xylene degradation - Acinetobacter junii
KEGG pathway ajn00622
Class: Metabolism > Xenobiotics biodegradation and metabolism

Modules complete in this genome
- Benzoate degradation, benzoate => catechol / methylbenzoate => methylcatechol (M00551)
